L-histidine biosynthesis in Hymenobacter actinosclerus

Class: Amino-acid biosynthesis. Proteins placed by automatic annotation (unreviewed entries).

Sub-pathway: L-histidine from 5-phospho-alpha-D-ribose 1-diphosphate
Step 1 of 9: ATP phosphoribosyltransferase (EC 2.4.2.17). Genes: hisG (SAMN04487998_1663, A0A1I0E447)
  1-(5-phospho-beta-D-ribosyl)-ATP + diphosphate = 5-phospho-alpha-D-ribose 1-diphosphate + ATP [RHEA:18473]
Step 3 of 9: phosphoribosyl-AMP cyclohydrolase (EC 3.5.4.19); phosphoribosyl-ATP diphosphatase (EC 3.6.1.31). Genes: hisI (SAMN04487998_1656, A0A1I0E149)
  1-(5-phospho-beta-D-ribosyl)-5'-AMP + H2O = 1-(5-phospho-beta-D-ribosyl)-5-[(5-phospho-beta-D-ribosylamino)methylideneamino]imidazole-4-carboxamide [RHEA:20049]
  1-(5-phospho-beta-D-ribosyl)-ATP + H2O = 1-(5-phospho-beta-D-ribosyl)-5'-AMP + diphosphate + H(+) [RHEA:22828]
Step 4 of 9: 1-(5-phosphoribosyl)-5-[(5-phosphoribosylamino)methylideneamino]imidazole-4-carboxamide isomerase (EC 5.3.1.16). Genes: hisA (SAMN04487998_1658, A0A1I0E1L7)
  1-(5-phospho-beta-D-ribosyl)-5-[(5-phospho-beta-D-ribosylamino)methylideneamino]imidazole-4-carboxamide = 5-[(5-phospho-1-deoxy-D-ribulos-1-ylimino)methylamino]-1-(5-phospho-beta-D-ribosyl)imidazole-4-carboxamide [RHEA:15469]
Step 5 of 9: imidazole glycerol-phosphate synthase (EC 4.3.2.10). Genes: hisF (SAMN04487998_1657, A0A1I0E265)
  5-[(5-phospho-1-deoxy-D-ribulos-1-ylimino)methylamino]-1-(5-phospho-beta-D-ribosyl)imidazole-4-carboxamide + L-glutamine = D-erythro-1-(imidazol-4-yl)glycerol 3-phosphate + 5-amino-1-(5-phospho-beta-D-ribosyl)imidazole-4-carboxamide + L-glutamate + H(+) [RHEA:24793]
Step 5 of 9: imidazole glycerol-phosphate synthase (EC 4.3.2.10); glutaminase (EC 3.5.1.2). Genes: hisH (SAMN04487998_1659, A0A1I0E1C4)
  5-[(5-phospho-1-deoxy-D-ribulos-1-ylimino)methylamino]-1-(5-phospho-beta-D-ribosyl)imidazole-4-carboxamide + L-glutamine = D-erythro-1-(imidazol-4-yl)glycerol 3-phosphate + 5-amino-1-(5-phospho-beta-D-ribosyl)imidazole-4-carboxamide + L-glutamate + H(+) [RHEA:24793]
  L-glutamine + H2O = L-glutamate + NH4(+) [RHEA:15889]
Step 6 of 9: imidazoleglycerol-phosphate dehydratase (EC 4.2.1.19); histidinol-phosphatase (EC 3.1.3.15). Genes: hisB (SAMN04487998_1660, A0A1I0E1H6)
  D-erythro-1-(imidazol-4-yl)glycerol 3-phosphate = 3-(imidazol-4-yl)-2-oxopropyl phosphate + H2O [RHEA:11040]
  L-histidinol phosphate + H2O = L-histidinol + phosphate [RHEA:14465]
Step 7 of 9: histidinol-phosphate transaminase (EC 2.6.1.9). Genes: hisC (SAMN04487998_1661, A0A1I0E3M3)
  L-histidinol phosphate + 2-oxoglutarate = 3-(imidazol-4-yl)-2-oxopropyl phosphate + L-glutamate [RHEA:23744]
Step 9 of 9: histidinol dehydrogenase (EC 1.1.1.23). Genes: hisD (SAMN04487998_1662, A0A1I0E1X8)
  L-histidinol + 2 NAD(+) + H2O = L-histidine + 2 NADH + 3 H(+) [RHEA:20641]
